# Photosynthesis > photophosphorylation > cytochrome b6/f complex > assembly > CCB cytochrome b6 maturation system (system IV)

Organism: Ceratophyllum demersum
Source: MapMan bin assignment (PLAZA 5.0)

Photosynthesis > photophosphorylation > cytochrome b6/f complex > assembly > CCB cytochrome b6 maturation system (system IV) > assembly factor (CCB1) (2):
- CDE05G2379
- CDE05G2841

Photosynthesis > photophosphorylation > cytochrome b6/f complex > assembly > CCB cytochrome b6 maturation system (system IV) > assembly factor (CCB2) (1):
- CDE11G0458

Photosynthesis > photophosphorylation > cytochrome b6/f complex > assembly > CCB cytochrome b6 maturation system (system IV) > assembly factor (CCB3) (2):
- CDE06G1837
- CDE07G1356

Photosynthesis > photophosphorylation > cytochrome b6/f complex > assembly > CCB cytochrome b6 maturation system (system IV) > assembly factor (CCB4) (1):
CDE04G0355

Identifier: 1.1.2.9.1
Parent bin: Photosynthesis > photophosphorylation > cytochrome b6/f complex > assembly
Child terms with annotated genes: Photosynthesis > photophosphorylation > cytochrome b6/f complex > assembly > CCB cytochrome b6 maturation system (system IV) > assembly factor (CCB1) (2); Photosynthesis > photophosphorylation > cytochrome b6/f complex > assembly > CCB cytochrome b6 maturation system (system IV) > assembly factor (CCB2) (1); Photosynthesis > photophosphorylation > cytochrome b6/f complex > assembly > CCB cytochrome b6 maturation system (system IV) > assembly factor (CCB3) (2); Photosynthesis > photophosphorylation > cytochrome b6/f complex > assembly > CCB cytochrome b6 maturation system (system IV) > assembly factor (CCB4) (1)
